MapMan bin: DNA damage response > nucleotide excision repair (NER) > XPF-ERCC1 DNA repair endonuclease complex > scaffolding component ERCC1
Species: Zostera marina
Database: MapMan bin assignment (PLAZA 5.0)
Identifier: 14.6.4.2
Parent bin: DNA damage response > nucleotide excision repair (NER) > XPF-ERCC1 DNA repair endonuclease complex

Genes assigned to this bin (1):
- Zosma05g33760
